Organism: Phocaeicola salanitronis DSM 18170, genome GCF_000190575.1 (Bacteroidota); 9 of 11 orthologous groups of one pathway present.

- IlvB, Acetolactate synthase large subunit (COG0028; EC 2.2.1.6): BACSA_RS04230 (WP_013616883.1, 567 aa), BACSA_RS09180 (WP_013617829.1, 552 aa)
- IlvH, Acetolactate synthase small subunit (COG0440; EC 2.2.1.6): BACSA_RS04225 (WP_013616882.1, 185 aa)
- IlvC, Ketol-acid reductoisomerase (COG0059; EC 1.1.1.86): BACSA_RS04215 (WP_013616880.1, 347 aa)
- IlvD, Dihydroxyacid dehydratase (COG0129; EC 4.2.1.9): BACSA_RS04235 (WP_083802641.1, 600 aa)
- LeuA, Isopropylmalate synthase (COG0119; EC 2.3.3.13): BACSA_RS00385 (WP_013616149.1, 528 aa), BACSA_RS14585 (WP_013618797.1, 498 aa), BACSA_RS14600 (WP_013618800.1, 508 aa)
- LeuC, 3-isopropylmalate dehydratase large subunit (COG0065; EC 4.2.1.33): BACSA_RS14590 (WP_013618798.1, 465 aa)
- LeuD, 3-isopropylmalate dehydratase small subunit (COG0066; EC 4.2.1.33): BACSA_RS14595 (WP_013618799.1, 198 aa)
- IlvE, Branched-chain amino acid aminotransferase (COG0115; EC 2.6.1.42): BACSA_RS16760 (WP_013619206.1, 339 aa)
- AspB, Alanine aminotransferase (COG0436; EC 2.6.1.2): BACSA_RS03465 (WP_013616734.1, 409 aa), BACSA_RS04560 (WP_013616945.1, 449 aa), BACSA_RS04665 (WP_013616966.1, 400 aa), BACSA_RS13585 (WP_013618609.1, 408 aa), BACSA_RS14655 (WP_013618811.1, 394 aa), BACSA_RS16575 (WP_013619173.1, 397 aa)
Not found in this genome: IlvA (COG1171), TyrB (COG1448)

Pathway or system: Isoleucine, leucine, valine biosynthesis.
